Organism: Rattus norvegicus (translated from human by orthology)

Regulation collected from pathway and interaction resources:
1. Phosphorylation at Thr166 by Prkce [PhosphoSite]
2. Phosphorylation at Thr476 by Prkce [PhosphoSite]
3. Phosphorylation at Ser504 by Prkce [PhosphoSite]

Target: Slc24a2
Identifier: O54701
Protein name: Sodium/potassium/calcium exchanger 2